Organic anion transport by SLC5/17/25 transporters

Organism: Mus musculus
Source: Reactome R-MMU-428643

Inferred computationally, by protein orthology, from the curated human pathway; names of forms and residue numbers follow that pathway's proteins.

Part of: SLC-mediated transport of organic anions

Evidence (PubMed): 18446519, 12811560

Steps, following the curated links (steps without a link are placed after those that make their inputs), forming a cycle whose starting point here is arbitrary:

1. SLC25A10 mediates exchange of malate and phosphate
Reaction: MAL [mitochondrial matrix] + Pi [cytosol] -> MAL [cytosol] + Pi [mitochondrial matrix]
Enzyme or catalyst: Slc25a10 [mitochondrial inner membrane], dicarboxylic acid transmembrane transporter activity
Where:
  MAL = (S)-malate(2-)
Evidence (PubMed): 10585886, 29211846
Follows, from another pathway: fumarate + H2O => (S)-malate (in Citric acid cycle (TCA cycle))
Leads to: step 4, step 2
Leads on, in another pathway, to: ME1 tetramer decarboxylates MAL to PYR (in Pyruvate metabolism)

2. (S)-malate(in) + sulfate(out) = (S)-malate(out) + sulfate(in)
Reaction: SO4(2-) [mitochondrial matrix] + MAL [cytosol] -> MAL [mitochondrial matrix] + SO4(2-) [cytosol]
Enzyme or catalyst: Slc25a10 [mitochondrial inner membrane], dicarboxylic acid transmembrane transporter activity
Where:
  SO4(2-) = sulfate
Evidence (PubMed): 10585886, 4441366
Follows, from another pathway: Sulfite is oxidized to sulfate (in Sulfide oxidation to sulfate)
Leads to: step 3, step 1

3. (S)-malate(in) + 2-oxoglutarate(out) => (S)-malate(out) + 2-oxoglutarate(in)
Reaction: MAL [mitochondrial matrix] + 2OG [cytosol] -> 2OG [mitochondrial matrix] + MAL [cytosol]
Enzyme or catalyst: SLC25A11 homodimer [mitochondrial inner membrane], oxoglutarate:malate antiporter activity
Where:
  2OG = 2-oxoglutarate(2-)
  SLC25A11 homodimer = complex of 2 Slc25a11
Evidence (PubMed): 16920706, 8597574, 4687397
Leads to: step 4, step 2
Leads on, in another pathway, to: ME1 tetramer decarboxylates MAL to PYR (in Pyruvate metabolism)

4. SLC25A1 exchanges CIT and MAL
Reaction: MAL [cytosol] + Citrate [mitochondrial matrix] -> MAL [mitochondrial matrix] + Citrate [cytosol]
Enzyme or catalyst: SLC25A1 [mitochondrial inner membrane], tricarboxylic acid transmembrane transporter activity (active unit: Slc25a1)
Where:
  SLC25A1 = any of Slc25a1
Evidence (PubMed): 19787704, 23393310, 35842872, 37051670, 26870663, 37209873, 29031613
Follows, from another pathway: CS acetylates OA to citrate (in Citric acid cycle (TCA cycle))
Leads to: step 3, step 1
Leads on, in another pathway, to: ACLY tetramer transforms CIT to Ac-CoA (in Fatty acyl-CoA biosynthesis)

5. SLC25A1 may exchange mitochondrial PEP for cytosolic anion
Reaction: PEP [mitochondrial matrix] + organic anion [cytosol] -> PEP [cytosol] + organic anion [mitochondrial matrix]
Enzyme or catalyst: SLC25A1 [mitochondrial inner membrane], tricarboxylic acid transmembrane transporter activity (active unit: Slc25a1)
Where:
  PEP = phosphonatoenolpyruvate
Evidence (PubMed): 34520823, 35728586, 11946196, 4745729, 34020084, 4719206, 4716993, 7470147, 11945784, 1252077
Follows, from another pathway: PCK2 phosphorylates OA to yield PEP (in Gluconeogenesis)
Leads on, in another pathway, to: Enolase dimers (ENO1,2,3) convert PEP to 2PG (in Gluconeogenesis)

6. acetate(out) + 2 Na(+)(out) = acetate(in) + 2 Na(+)(in)
Reaction: 2 Na+ [extracellular region] + monocarboxylates transported by SLC5A8 [extracellular region] -> monocarboxylates transported by SLC5A8 [cytosol] + 2 Na+ [cytosol]
Enzyme or catalyst: SLC5A8 [plasma membrane], monocarboxylic acid transmembrane transporter activity
Where:
  monocarboxylates transported by SLC5A8 = any of LACT, CH3COO-, BUT, C2H5COO-, PYR, NCA
  LACT = (S)-lactic acid
  CH3COO- = acetic acid
  BUT = butyrate
  C2H5COO- = propionic acid
  PYR = pyruvate
  NCA = nicotinate
Evidence (PubMed): 14966140, 33353981, 15090606
Follows, from another pathway: SLC22A12 exchanges extracellular urate for cytosolic LACT (in Organic anion transport by SLC22 transporters); lactate + H+ [cytosol] <=> lactate + H+ [extracellular] (in Proton-coupled monocarboxylate transport)
Leads on, in another pathway, to: NAPRT1 dimer transfers PRIB to NCA to form NAMN (in Nicotinate metabolism); SLC22A12 exchanges extracellular urate for cytosolic LACT (in Organic anion transport by SLC22 transporters)

7. Proton-coupled sialic acid co-transport
Reaction: H+ [lysosomal lumen] + SA [lysosomal lumen] -> H+ [cytosol] + SA [cytosol]
Enzyme or catalyst: Slc17a5 [lysosomal membrane], sialic acid:proton symporter activity
Where:
  SA = N-acetylneuraminate
Evidence (PubMed): 10947946, 11751519, 10581036
Follows, from another pathway: NEU1 hydrolyses Neu5Ac from glycoconjugates (in Sialic acid metabolism)
Leads on, in another pathway, to: NPL cleaves Neu5Ac,Neu5Gc to ManNAc,ManNGc and pyruvate (in Sialic acid metabolism)

8. SLC5A12 cotransports Na+ with LACT, PYR, NCA from extracellular region to cytosol
Reaction: Na+ [extracellular region] + LACT, PYR, NCA [extracellular region] -> LACT, PYR, NCA [cytosol] + Na+ [cytosol]
Enzyme or catalyst: Slc5a12 [plasma membrane], organic acid:sodium symporter activity
Where:
  LACT, PYR, NCA = any of LACT, PYR, NCA
Evidence (PubMed): 17692818
Follows, from another pathway: SLC22A12 exchanges extracellular urate for cytosolic LACT (in Organic anion transport by SLC22 transporters); lactate + H+ [cytosol] <=> lactate + H+ [extracellular] (in Proton-coupled monocarboxylate transport)
Leads on, in another pathway, to: lactate + H+ [cytosol] <=> lactate + H+ [extracellular] (in Proton-coupled monocarboxylate transport); SLC22A12 exchanges extracellular urate for cytosolic LACT (in Organic anion transport by SLC22 transporters)

Genes (6): Slc17a5, Slc25a1, Slc25a10, Slc25a11, Slc5a12, Slc5a8